Ribosome biogenesis in eukaryotes - Massilia litorea
KEGG pathway mlir03008
Organism: Massilia litorea (Prokaryotes > Bacteria > Betaproteobacteria > Massilia)
Genes are placed on KEGG's reference pathway by orthology. The organism may not use every step.
Class: Genetic Information Processing > Translation

[Genes]
rnc (LPB04_14105): ribonuclease III [K03685; EC 3.1.26.3]
orn (LPB04_21845): oligoribonuclease [K13288; EC 3.1.-.-]
